Protein lipoylation via endogenous pathway in Bartonella ancashensis

Class: Protein modification. Proteins placed by automatic annotation (unreviewed entries).

Sub-pathway: protein N(6)-(lipoyl)lysine from octanoyl-[acyl-carrier-protein]
Step 1 of 2: lipoyl(octanoyl) transferase (EC 2.3.1.181). Genes: lipB (PU02_1011, A0A0M3T342)
  octanoyl-[ACP] + L-lysyl-[protein] = N(6)-octanoyl-L-lysyl-[protein] + holo-[ACP] + H(+) [RHEA:17665]
Step 2 of 2: lipoyl synthase (EC 2.8.1.8). Genes: lipA (PU02_1120, A0A0M4LTI9)
  [[Fe-S] cluster scaffold protein carrying a second [4Fe-4S](2+) cluster] + N(6)-octanoyl-L-lysyl-[protein] + 2 oxidized [2Fe-2S]-[ferredoxin] + 2 S-adenosyl-L-methionine + 4 H(+) = [[Fe-S] cluster scaffold protein] + N(6)-[(R)-dihydrolipoyl]-L-lysyl-[protein] + 4 Fe(3+) + 2 hydrogen sulfide + 2 5'-deoxyadenosine + 2 L-methionine + 2 reduced [2Fe-2S]-[ferredoxin] [RHEA:16585]
